Vitamins and Cofactor Biosynthesis in Thalassobaculum salexigens DSM 19539
Subsystem of EMBL GEMs Thalassobaculum salexigens DSM 19539, a genome-scale metabolic model of Thalassobaculum salexigens DSM 19539. It holds 6 reactions and 4 genes.
The model file names no subsystems; reactions are grouped by the subsystem or pathway that their identifiers have in BiGG, VMH, KEGG or MetaCyc, so a group may be only a fragment of its pathway.

- Coenzyme A + H2O -> 2 H+ + Pantetheine 4'-phosphate + Adenosine 3',5'-bisphosphate in the cytosol. Acyl Carrier Protein Synthase (EC 3.6.1.-), encoded by WP_028793998.1.
- 2 S-Adenosyl-L-methionine + Coproporphyrinogen III + 2 Nicotinamide adenine dinucleotide phosphate - reduced + 2 Ferredoxin (oxidized form 4:2) -> 2 CO2 + 2 5'-Deoxyadenosine + 2 H+ + 2 L-Methionine + 2 Nicotinamide adenine dinucleotide phosphate + Protoporphyrinogen IX + 2 Ferredoxin (reduced form 4:2) in the cytosol. Oxygen Independent coproporphyrinogen-III oxidase, encoded by WP_038015708.1.
- 4-Amino-5-hydroxymethyl-2-methylpyrimidine + CTP -> 4-Amino-2-methyl-5-phosphomethylpyrimidine + CDP + H+ in the cytosol. Hydroxymethylpyrimidine kinase (CTP), encoded by WP_051244426.1.
- 4-Amino-5-hydroxymethyl-2-methylpyrimidine + UTP -> 4-Amino-2-methyl-5-phosphomethylpyrimidine + H+ + UDP in the cytosol. Hydroxymethylpyrimidine kinase (UTP), encoded by WP_051244426.1.
- 4-Amino-5-hydroxymethyl-2-methylpyrimidine + GTP -> 4-Amino-2-methyl-5-phosphomethylpyrimidine + GDP + H+ in the cytosol. Hydroxymethylpyrimidine kinase (GTP), encoded by WP_051244426.1.
- D-4'-Phosphopantothenate + CTP + L-Cysteine -> N-((R)-4-Phosphopantothenoyl)-L-cysteine + CDP + H+ + Phosphate in the cytosol. Phosphopantothenate-cysteine ligase (EC 6.3.2.5), encoded by WP_028795495.1.